Phospholipid metabolism in Mycolicibacterium hassiacum DSM 44199

Class: Lipid metabolism. Proteins placed by automatic annotation (unreviewed entries).

Other members. Genes: C731_2370 (K5BG09), C731_1846 (K5BGJ7)
